Isopentenyl diphosphate biosynthesis via DXP pathway in Campylobacter geochelonis

Class: Isoprenoid biosynthesis. Proteins placed by automatic annotation (unreviewed entries).

Sub-pathway: isopentenyl diphosphate from 1-deoxy-D-xylulose 5-phosphate
Step 1 of 6: 1-deoxy-D-xylulose-5-phosphate reductoisomerase (EC 1.1.1.267). Genes: dxr (ERS672216_00513, A0A128ECI4)
  2-C-methyl-D-erythritol 4-phosphate + NADP(+) = 1-deoxy-D-xylulose 5-phosphate + NADPH + H(+) [RHEA:13717]
Step 4 of 6: 2-C-methyl-D-erythritol 2,4-cyclodiphosphate synthase (EC 4.6.1.12); 2-C-methyl-D-erythritol 4-phosphate cytidylyltransferase (EC 2.7.7.60). Genes: ispDF (ERS672216_00978, A0A128EGA3)
  4-CDP-2-C-methyl-D-erythritol 2-phosphate = 2-C-methyl-D-erythritol 2,4-cyclic diphosphate + CMP [RHEA:23864]
  2-C-methyl-D-erythritol 4-phosphate + CTP + H(+) = 4-CDP-2-C-methyl-D-erythritol + diphosphate [RHEA:13429]
Step 5 of 6: (E)-4-hydroxy-3-methylbut-2-enyl-diphosphate synthase (flavodoxin) (EC 1.17.7.3). Genes: ispG (ERS672216_01579, A0A128EIK7)
  (2E)-4-hydroxy-3-methylbut-2-enyl diphosphate + oxidized [flavodoxin] + H2O + 2 H(+) = 2-C-methyl-D-erythritol 2,4-cyclic diphosphate + reduced [flavodoxin] [RHEA:43604]
Step 6 of 6: 4-hydroxy-3-methylbut-2-enyl diphosphate reductase (EC 1.17.7.4). Genes: ispH (ERS672216_00639, A0A128EJX9)
  dimethylallyl diphosphate + 2 oxidized [2Fe-2S]-[ferredoxin] + H2O = (2E)-4-hydroxy-3-methylbut-2-enyl diphosphate + 2 reduced [2Fe-2S]-[ferredoxin] + 2 H(+) [RHEA:24825]
  isopentenyl diphosphate + 2 oxidized [2Fe-2S]-[ferredoxin] + H2O = (2E)-4-hydroxy-3-methylbut-2-enyl diphosphate + 2 reduced [2Fe-2S]-[ferredoxin] + 2 H(+) [RHEA:24488]
